Organism: Tripterygium wilfordii
Source: MapMan bin assignment (PLAZA 5.0)

Genes assigned to this bin (3):
- TWI14G0765
- TWI23G1321
- TWI59G1236

MapMan bin: Protein biosynthesis > translation initiation > mRNA loading > eIF4F mRNA unwinding complex > component eIF4G
Identifier: 17.4.2.3.2
Parent bin: Protein biosynthesis > translation initiation > mRNA loading > eIF4F mRNA unwinding complex
